L-serine biosynthesis in Trinickia symbiotica

Class: Amino-acid biosynthesis. Proteins placed by automatic annotation (unreviewed entries).

Sub-pathway: L-serine from 3-phospho-D-glycerate
Step 2 of 3: phosphoserine transaminase (EC 2.6.1.52). Genes: serC (C0Z20_16870, A0A2N7X271)
  O-phospho-L-serine + 2-oxoglutarate = 3-phosphooxypyruvate + L-glutamate [RHEA:14329]
  4-(phosphooxy)-L-threonine + 2-oxoglutarate = (R)-3-hydroxy-2-oxo-4-phosphooxybutanoate + L-glutamate [RHEA:16573]
Step 3 of 3: phosphoserine phosphatase (EC 3.1.3.3). Genes: serB (C0Z20_27510, A0A2N7WR08)
  O-phospho-L-serine + H2O = L-serine + phosphate [RHEA:21208]
  O-phospho-D-serine + H2O = D-serine + phosphate [RHEA:24873]
